Protoporphyrin-IX biosynthesis in Micromonospora halophytica

Class: Porphyrin-containing compound metabolism. Proteins placed by automatic annotation (unreviewed entries).

Sub-pathway: 5-aminolevulinate from L-glutamyl-tRNA(Glu)
Step 1 of 2: glutamyl-tRNA reductase (EC 1.2.1.70). Genes: hemA (GA0070560_101489, A0A1C5GPQ2)
  (S)-4-amino-5-oxopentanoate + tRNA(Glu) + NADP(+) = L-glutamyl-tRNA(Glu) + NADPH + H(+) [RHEA:12344]
Step 2 of 2: glutamate-1-semialdehyde 2,1-aminomutase (EC 5.4.3.8). Genes: hemL (GA0070560_1337, A0A1C5JHJ9)
  (S)-4-amino-5-oxopentanoate = 5-aminolevulinate [RHEA:14265]

Sub-pathway: coproporphyrinogen-III from 5-aminolevulinate
Step 1 of 4: porphobilinogen synthase (EC 4.2.1.24). Genes: GA0070560_101486 (A0A1C5GPR5)
  2 5-aminolevulinate = porphobilinogen + 2 H2O + H(+) [RHEA:24064]
Step 4 of 4: uroporphyrinogen decarboxylase (EC 4.1.1.37). Genes: hemE (GA0070560_10772, A0A1C5I1R3)
  uroporphyrinogen III + 4 H(+) = coproporphyrinogen III + 4 CO2 [RHEA:19865]
